Organism: Agromyces albus. Proteins placed by automatic annotation (unreviewed entries).

Sub-pathway: 7,8-dihydroneopterin triphosphate from GTP
Step 1 of 1: GTP cyclohydrolase I (EC 3.5.4.16). Genes: folE (ESP51_19810, A0A4Q2KU93)
  GTP + H2O = 7,8-dihydroneopterin 3'-triphosphate + formate + H(+) [RHEA:17473]

Pathway: 7,8-dihydroneopterin triphosphate biosynthesis (cofactor biosynthesis) in Agromyces albus.
